Starch and sucrose metabolism in Pediococcus acidilactici ERR2221316
Subsystem of AGORA2 Pediococcus acidilactici ERR2221316, a genome-scale metabolic model of Pediococcus acidilactici ERR2221316, version 2.01. It holds 5 reactions and 5 genes.
Reactions are grouped by the subsystem they have in other AGORA2 strains.

1. 1,4-beta-D-Glucan glucohydrolase, EC 3.2.1.21
   cellobiose + H2O → 2 D-glucose  (cytoplasm)
   Genes: ERR2221316.contigs.RAST.CDS.1462 or ERR2221316.contigs.RAST.CDS.1521 or ERR2221316.contigs.RAST.CDS.1465

2. beta-glucosidase (methyl-alpha-D-glucoside), EC 3.2.1.21
   H2O + alpha-Methyl-D-glucoside ⇌ D-glucose + methanol  (cytoplasm)
   Genes: ERR2221316.contigs.RAST.CDS.1521 or ERR2221316.contigs.RAST.CDS.1465 or ERR2221316.contigs.RAST.CDS.1462

3. beta-glucosidase, EC 3.2.1.21
   H2O + beta-Methylglucoside ⇌ D-glucose + methanol  (cytoplasm)
   Genes: ERR2221316.contigs.RAST.CDS.1462 or ERR2221316.contigs.RAST.CDS.1521 or ERR2221316.contigs.RAST.CDS.1465

4. Alpha-Glucosidase, EC 3.2.1.20
   H2O + Maltose → 2 D-glucose  (cytoplasm)
   Genes: ERR2221316.contigs.RAST.CDS.1108

5. maltose O-acetyltransferase, EC 2.3.1.79
   Acetyl-CoA + Maltose ⇌ Acetyl-maltose + CoA  (cytoplasm)
   Genes: ERR2221316.contigs.RAST.CDS.1116

Genes: ERR2221316.contigs.RAST.CDS.1462, ERR2221316.contigs.RAST.CDS.1521, ERR2221316.contigs.RAST.CDS.1465, ERR2221316.contigs.RAST.CDS.1108, ERR2221316.contigs.RAST.CDS.1116